Aromatic amino acid biosynthesis in Oerskovia KBS0722

Genome GCF_005937995.2 (Actinomycetota); 19 of 23 orthologous groups present.

- AroG1, 3-deoxy-D-arabino-heptulosonate 7-phosphate (DAHP) synthase (COG0722; EC 2.5.1.54): FFI11_RS00925 (WP_138827188.1, 366 aa)
- AroG2, 3-deoxy-D-arabino-heptulosonate 7-phosphate (DAHP) synthase (COG3200; EC 2.5.1.54): FFI11_RS14665 (WP_138824261.1, 450 aa)
- AroB, 3-dehydroquinate synthetase (COG0337; EC 4.2.3.4): FFI11_RS13890 (WP_246857931.1, 359 aa)
- AroQ, 3-dehydroquinate dehydratase (COG0757; EC 4.2.1.10): FFI11_RS13870 (WP_138824387.1, 148 aa)
- AroE, Shikimate 5-dehydrogenase (COG0169; EC 1.1.1.25): FFI11_RS13910 (WP_138824381.1, 293 aa)
- AroK, Shikimate kinase (COG0703; EC 2.7.1.71): FFI11_RS13895 (WP_138824383.1, 190 aa)
- AroA, 5-enolpyruvylshikimate-3-phosphate synthase (COG0128; EC 2.5.1.19): FFI11_RS17835 (WP_138827255.1, 431 aa)
- AroC, Chorismate synthase (COG0082; EC 4.2.3.5): FFI11_RS13900 (WP_138824382.1, 405 aa)
- PheA, Chorismate mutase (COG1605; EC 5.4.99.5): FFI11_RS10880 (WP_138824868.1, 117 aa)
- AroH, Chorismate mutase AroH (COG4401; EC 5.4.99.5): FFI11_RS13140 (WP_138824505.1, 120 aa)
- PheA2, Prephenate dehydratase (COG0077; EC 4.2.1.51): FFI11_RS16740 (WP_138823818.1, 333 aa)
- TyrA, Prephenate dehydrogenase (COG0287; EC 1.3.1.12): FFI11_RS16735 (WP_138823820.1, 368 aa)
- TrpE, Anthranilate/para-aminobenzoate synthases component I (COG0147): FFI11_RS12745 (WP_138827375.1, 523 aa), FFI11_RS14240 (WP_138824326.1, 419 aa)
- PabA, Anthranilate/para-aminobenzoate synthase component II (glutamine amidotransferase) (COG0512): FFI11_RS03835 (WP_138826985.1, 215 aa)
- TrpD, Anthranilate phosphoribosyltransferase glycosyltransferase domain (COG0547; EC 2.4.2.18): FFI11_RS14710 (WP_138827327.1, 352 aa)
- TrpC, Indole-3-glycerol phosphate synthase (COG0134; EC 4.1.1.48): FFI11_RS12770 (WP_138824564.1, 270 aa)
- TrpA, Tryptophan synthase alpha chain (COG0159; EC 4.2.1.20): FFI11_RS12780 (WP_138824562.1, 287 aa)
- TrpB, Tryptophan synthase beta chain (COG0133; EC 4.2.1.20): FFI11_RS12775 (WP_138824563.1, 418 aa)
- TrpB2, Predicted alternative tryptophan synthase beta-subunit (paralog of TrpB) (COG1350; EC 4.2.1.20): FFI11_RS10325 (WP_138827449.1, 433 aa)
Not found in this genome: AroGA (COG2876), AroD (COG0710), AroK2 (COG1685), TrpF (COG0135)
